Organism: Salinibacillus xinjiangensis. Proteins placed by automatic annotation (unreviewed entries).

Sub-pathway: L-glutamate 5-semialdehyde from L-glutamate
Step 1 of 2: glutamate 5-kinase (EC 2.7.2.11). Genes: proB (GH754_13765, A0A6G1X978)
  L-glutamate + ATP = L-glutamyl 5-phosphate + ADP [RHEA:14877]
Step 2 of 2: glutamate-5-semialdehyde dehydrogenase (EC 1.2.1.41). Genes: proA (GH754_13770, A0A6G1X8U7)
  L-glutamate 5-semialdehyde + phosphate + NADP(+) = L-glutamyl 5-phosphate + NADPH + H(+) [RHEA:19541]

Sub-pathway: L-glutamate 5-semialdehyde from L-ornithine
Step 1 of 1: ornithine aminotransferase (EC 2.6.1.13). Genes: rocD (GH754_12060, A0A6G1X7R2), rocD (GH754_14305, A0A6G1X987)
  a 2-oxocarboxylate + L-ornithine = L-glutamate 5-semialdehyde + an L-alpha-amino acid [RHEA:13877]

Sub-pathway: L-proline from L-glutamate 5-semialdehyde
Step 1 of 1: pyrroline-5-carboxylate reductase (EC 1.5.1.2). Genes: proC (GH754_16880, A0A6G1XAC8)
  L-proline + NAD(+) = (S)-1-pyrroline-5-carboxylate + NADH + 2 H(+) [RHEA:14105]
  L-proline + NADP(+) = (S)-1-pyrroline-5-carboxylate + NADPH + 2 H(+) [RHEA:14109]
Step 1 of 1: pyrroline-5-carboxylate reductase (EC 1.5.1.2). Genes: proC (GH754_01275, A0A6G1X1Z2)
  L-proline + NADP(+) = (S)-1-pyrroline-5-carboxylate + NADPH + 2 H(+) [RHEA:14109]
  L-proline + NAD(+) = (S)-1-pyrroline-5-carboxylate + NADH + 2 H(+) [RHEA:14105]

Pathway: L-proline biosynthesis (amino-acid biosynthesis) in Salinibacillus xinjiangensis.
